Pathway: Integrin signaling - Brugia malayi (filaria)
KEGG pathway bmy04518
Organism: Brugia malayi (filaria) (Eukaryotes > Animals > other Ecdysozoa > Nematodes)
The steps and any description are KEGG's general ones. This genome's genes are matched to them by orthology.
Only part of this genome's gene assignments is listed here.

Interactions and regulation (reference wiring, genes placed by orthology):
- Bma-lam-3/Bma-epi-1/Bma-lam-1 activates Bma-pat-3.
- Bma-let-2/Bma-emb-9 activates Bma-pat-3.
- Bma-lam-3/Bma-epi-1/Bma-lam-1 activates Bma-pat-3.
- Bma-let-2/Bma-emb-9 activates Bma-pat-3.
- Bma-lam-3/Bma-epi-1/Bma-lam-1 activates Bma-pat-3.
- Bma-lam-3/Bma-epi-1/Bma-lam-1 activates Bma-pat-3.
- Bma-let-2/Bma-emb-9 activates Bma-pat-3.
- Bma-let-2/Bma-emb-9 activates Bma-pat-3.
- Bma-lam-3/Bma-epi-1/Bma-lam-1 activates Bma-pat-3.
- Bma-let-2 group (Bma-let-2, Bma-emb-9, Bma-lam-3, Bma-epi-1, Bma-lam-1) activates Bma-pat-3.
- Bma-pat-3 activates Bma-fln-2/Bma-fln-1.2/Bma-fln-1.1, Bma-tln-1, Bma-deb-1, Bma-pxl-1, Bma-atn-1, Bma-unc-112, the complex of Bma-pat-6 + Bma-unc-97 + Bma-pat-4 and Bma-src-1.
- Bma-pxl-1 activates Bm5086 group (Bm5086, Bm8524, Bm9237, Bm9238, Bma-act-5).
- Bma-deb-1 activates Bm5086 group.
- Bma-tln-1 activates Bm5086 group.
- Bma-fln-2/Bma-fln-1.2/Bma-fln-1.1 activates Bm5086 group.
- The complex of Bma-pat-6 + Bma-unc-97 + Bma-pat-4 activates Bm5086 group.
- Bma-atn-1 activates Bm5086 group.
- Bma-src-1 activates Bma-aap-1/Bma-age-1.
- Bma-aap-1/Bma-age-1 indirectly activates Bma-akt-1.
- Bma-akt-1 activates Bm1727 by phosphorylation.
- Bma-pat-4 inhibits Bm17519/Bm6312 by phosphorylation.
- Bma-pat-4 activates Bma-akt-1 by phosphorylation.
- Bm17519/Bm6312 inhibits Bma-bar-1.1/Bma-hmp-2/Bma-bar-1.2 by phosphorylation.
- Bm2115/Bma-mig-2 indirectly activates Bm5086 group.
- Bma-cdc-42 indirectly activates Bm5086 group.
- Bm5314/Bma-let-23/Bma-svh-2 binds Bma-nck-1.
- Bma-nck-1 binds Bma-unc-97.

Genes:
- Bma-age-1 (BM_BM1757): Phosphatidylinositol 3- and 4-kinase family protein [K00922; EC 2.7.1.153]
- Bma-bar-1.1 (BM_BM2928): Armadillo/beta-catenin-like repeat family protein [K02105]
- Bma-hmp-2 (BM_BM4828): Armadillo/beta-catenin-like repeat family protein [K02105]
- Bma-bar-1.2 (BM_BM8098): Armadillo/beta-catenin-like repeat family protein [K02105]
- Bma-aap-1 (BM_BM7280): Uncharacterized protein [K02649]
- Bm17519 (BM_BM17519): Uncharacterized protein [K03083; EC 2.7.11.26]
- Bm6312 (BM_BM6312): Uncharacterized protein [K03083; EC 2.7.11.26]
- Bma-let-23 (BM_BM7615): Uncharacterized protein [K04361; EC 2.7.10.1]
- Bm2115 (BM_BM2115): Ras-related protein Rac1, putative [K04392]
- Bma-mig-2 (BM_BM2610): Uncharacterized protein [K04392]
- Bma-cdc-42 (BM_BM5286): GTP-binding protein, putative [K04393]
- Bma-fln-2 (BM_BM2319): Uncharacterized protein [K04437]
- Bma-fln-1.2 (BM_BM6989): Uncharacterized protein [K04437]
- Bma-fln-1.1 (BM_BM6990): Filamin/ABP280 repeat family protein [K04437]
- Bma-akt-1 (BM_BM2161): Uncharacterized protein [K04456; EC 2.7.11.1]
- Bm5314 (BM_BM5314): Uncharacterized protein [K05096; EC 2.7.10.1]
- Bma-svh-2 (BM_BM5789): Uncharacterized protein [K05099; EC 2.7.10.1]
- Bma-lam-1 (BM_BM6163): laminin, beta 1 [K05636]
- Bma-lam-3 (BM_BM5908): laminin, alpha 1/2 [K05637]
- Bm5086 (BM_BM5086): actin beta/gamma 1 [K05692]
- Bma-act-5 (BM_BM5544): actin beta/gamma 1 [K05692]
- Bm8524 (BM_BM8524): actin beta/gamma 1 [K05692]
- Bm9237 (BM_BM9237): actin beta/gamma 1 [K05692]
- Bm9238 (BM_BM9238): actin beta/gamma 1 [K05692]
- Bma-atn-1 (BM_BM6180): actinin alpha 1/4 [K05699]
- Bma-deb-1 (BM_BM7396): vinculin [K05700]
- Bma-src-1 (BM_BM7182): SRC-1, putative [K05704; EC 2.7.10.2]
- Bma-pat-3 (BM_BM7611): integrin beta 1 [K05719]
- Bma-pxl-1 (BM_BM2456): paxillin [K05760]
- Bma-let-2 (BM_BM3144): collagen type IV alpha [K06237]
- Bma-emb-9 (BM_BM6324): collagen type IV alpha [K06237]
- Bma-epi-1 (BM_BM4903): laminin, alpha 3/5 [K06240]
- Bma-tln-1 (BM_BM7054): talin [K06271]
- Bma-pat-4 (BM_BM2471): integrin-linked kinase [K06272; EC 2.7.11.1]
- Bma-pat-6 (BM_BM5893): parvin [K06275]
- Bm1727 (BM_BM1727): Uncharacterized protein [K07203; EC 2.7.11.1]
- Bma-unc-112 (BM_BM2815): kindlin 2 [K17083]
- Bma-nck-1 (BM_BM7478): Uncharacterized protein [K19862]
- Bma-unc-97 (BM_BM3366): LIM and senescent cell antigen-like-containing domain protein 1/2 [K23354]
